Formaldehyde degradation in Shewanella violacea DSS12

Class: One-carbon metabolism. Proteins placed by automatic annotation (unreviewed entries).

Sub-pathway: formate from formaldehyde (glutathione route)
Step 1 of 3: S-(hydroxymethyl)glutathione synthase (EC 4.4.1.22). Genes: gfa (SVI_3944, D4ZD20)
  S-(hydroxymethyl)glutathione = glutathione + formaldehyde [RHEA:22488]
